# Pag.A14G000368.2.v3.1
Organism: Populus alba x Populus glandulosa

Ligands in cell-cell communication lists:
- Pag.A09G001567.3.v3.1: listed by PlantPhoneDB; from orthologs
- Pag.B09G001630.3.v3.1: listed by PlantPhoneDB; from orthologs